L-phenylalanine biosynthesis in Rhodohalobacter mucosus

Class: Amino-acid biosynthesis. Proteins placed by automatic annotation (unreviewed entries).

Sub-pathway: phenylpyruvate from prephenate
Step 1 of 1: prephenate dehydratase (EC 4.2.1.51); chorismate mutase (EC 5.4.99.5). Genes: DDZ15_13870 (A0A316TTR8)
  prephenate + H(+) = 3-phenylpyruvate + CO2 + H2O [RHEA:21648]
  chorismate = prephenate [RHEA:13897]
